Oxidoreductases: oxidizing metal ions (EC 1.16) in the metabolic network seed_Seed198094_1 of Bacillus anthracis

- Fe(II):oxygen oxidoreductase (rxn00056): 4 Fe(2+) + 4 H(+) + O2 <=> 4 Fe(3+) + 2 H2O [cytoplasm]. Genes: peg.4897 or peg.1845. EC 1.16.3.1
